Carbohydrate-active enzymes of one genome, by CAZy family (locus or protein name [GenBank protein]).
Glycoside Hydrolases (GH) in 3 proteins; GlycosylTransferases (GT) in 4 proteins

GH3
  GUI12_00700 (fragment) [UAT42681.1]
GH23
  GUI12_00900 [UAT42717.1]
GHnc
  GUI12_02810 [UAT43072.1]
GT28
  GUI12_03215 [UAT43147.1]
GT51
  GUI12_03390 [UAT43178.1]
GT119
  GUI12_03190 (RodA) [UAT43142.1]
  GUI12_02410 [UAT42995.1]

Together, these records describe Anaplasmataceae bacterium AB001_6.